Pyrimidine degradation in Ruminococcus gnavus ATCC 29149

Genome GCF_009831375.1 (Clostridia); 5 of 7 orthologous groups present.

- PncA, Ureidoacrylate amidohydrolase (COG1335; EC 3.5.1.110): RGna_RS00165 (WP_004843319.1, 171 aa)
  (1) (Z)-3-ureidoacrylate + H2O + H(+) = (Z)-3-aminoacrylate + NH4(+) + CO2. (2) (Z)-2-methylureidoacrylate + H2O + H(+) = (Z)-2-methylaminoacrylate + NH4(+) + CO2
- RidA, Enamine deaminase RidA (COG0251; EC 3.5.99.10): RGna_RS16070 (WP_004843091.1, 127 aa)
  (1) 2-iminobutanoate + H2O = 2-oxobutanoate + NH4(+). (2) 2-iminopropanoate + H2O = pyruvate + NH4(+)
- NfnB, Malonic semialdehyde reductase (COG0778; EC 1.1.1.298): RGna_RS01140 (WP_004840877.1, 172 aa), RGna_RS02130 (WP_004843837.1, 178 aa)
  3-hydroxypropanoate + NADP(+) = 3-oxopropanoate + NADPH + H(+)
- RutF, NADH-flavin reductase (COG1853; EC 1.5.1.42): RGna_RS00830 (WP_004840469.1, 197 aa)
  FMNH2 + NAD(+) = FMN + NADH + 2 H(+)
- UraA, Xanthine/uracil permease (COG2233): RGna_RS00155 (WP_004843323.1, 420 aa), RGna_RS01670 (WP_004840677.1, 459 aa), RGna_RS05415 (WP_004844278.1, 431 aa), RGna_RS16060 (WP_004843089.1, 443 aa)
Not found in this genome: SsuD (COG2141), YdfG (COG4221)
